# Microbacterium sp. PAMC21962

Carbohydrate-active enzymes of this genome, by CAZy family (locus or protein name [GenBank protein]).
Taxonomy ID: 2861280
Lineage: cellular organisms; Bacteria; Bacillati; Actinomycetota; Actinomycetes; Micrococcales; Microbacteriaceae; Microbacterium; unclassified Microbacterium
Glycoside Hydrolases (GH) in 66 proteins; GlycosylTransferases (GT) in 37 proteins; Polysaccharide Lyases (PL) in 1 proteins; Carbohydrate Esterases (CE) in 2 proteins; Carbohydrate-Binding Modules (CBM) in 14 proteins

GH1
  KY498_11010 [QYF96707.1]
  KY498_10050 [QYF96532.1]
GH2
  KY498_06110 [QYF98792.1]
  KY498_09415 [QYF96414.1]
  KY498_13320 [QYF97125.1]
GH3
  KY498_12750 [QYF97024.1]
  KY498_09360 [QYF96405.1]
  KY498_09450 [QYF96421.1]
  KY498_12780 [QYF97030.1]
  KY498_13555 [QYF97166.1]
  KY498_07980 [QYF99133.1]
GH5
  KY498_12395 [QYF96960.1]
  KY498_14240 [QYF97297.1]
GH6
  KY498_14130 [QYF97275.1]
GH13
  KY498_11305 [QYF96761.1]
  KY498_11150 (GtfA) [QYF96732.1]
  KY498_11185 [QYF96738.1]
  KY498_05540 [QYF98686.1]
  KY498_08795 [QYF96304.1]
  KY498_03125 [QYF99259.1]
  KY498_13600 (TreY) [QYF97174.1]
GH15
  KY498_00020 [QYF97694.1]
  KY498_00245 [QYF97738.1]
GH16
  KY498_14525 [QYF97346.1]
GH18+CBM5+CBM5
  KY498_13335 [QYF97128.1]
GH20
  KY498_14800 [QYF97393.1]
GH30
  KY498_09470 [QYF96424.1]
GH30+CBM13
  KY498_09275 [QYF96390.1]
GH31
  KY498_14705 (YicI) [QYF97376.1]
  KY498_00250 [QYF97739.1]
GH31+CBM20
  KY498_00215 [QYF97732.1]
GH31+CBM35
  KY498_00220 [QYF97733.1]
GH32
  KY498_09965 [QYF99342.1]
GH32+CBM38
  KY498_09975 [QYF96518.1]
GH35
  KY498_09295 [QYF96394.1]
GH36
  KY498_09320 [QYF96399.1]
GH42
  KY498_09595 [QYF96447.1]
GH43
  KY498_08490 [QYF96246.1]
  KY498_08555 [QYF96258.1]
GH43+CBM22+CBM91
  KY498_07655 [QYF99075.1]
GH43+GH43
  KY498_08545 [QYF96256.1]
GH51
  KY498_13550 [QYF97165.1]
  KY498_09290 [QYF96393.1]
GH65
  KY498_07440 [QYF99035.1]
GH68
  KY498_09950 [QYF96514.1]
GH77
  KY498_11955 (MalQ) [QYF96880.1]
GH78
  KY498_09460 [QYF96422.1]
  KY498_09545 [QYF96438.1]
  KY498_06085 [QYF98787.1]
GH91
  KY498_12990 (fragment) [QYF97070.1]
  KY498_12995 (fragment) [QYF97071.1]
GH92
  KY498_10570 [QYF96629.1]
GH127
  KY498_09555 [QYF96440.1]
GH136
  KY498_06090 [QYF98788.1]
GH175
  KY498_09515 [QYF96433.1]
GH176
  KY498_05775 [QYF98731.1]
GH184
  KY498_03410 [QYF98305.1]
GHnc
  KY498_09980 [QYF96519.1]
  KY498_07315 [QYF99012.1]
  KY498_10675 [QYF99355.1]
GT1
  KY498_03460 [QYF98315.1]
GT2
  KY498_14310 [QYF97308.1]
  KY498_04890 [QYF98582.1]
  KY498_14215 [QYF97292.1]
  KY498_04550 [QYF98520.1]
  KY498_15510 [QYF97526.1]
  KY498_14120 [QYF97273.1]
  KY498_15480 [QYF97520.1]
  KY498_13330 [QYF97127.1]
  KY498_15370 [QYF97499.1]
  KY498_15485 [QYF97521.1]
  KY498_13680 [QYF97190.1]
  KY498_15465 [QYF97517.1]
  KY498_12900 [QYF97053.1]
  KY498_15515 [QYF97527.1]
  KY498_15495 [QYF97523.1]
GT4
  KY498_00050 [QYF97699.1]
  KY498_12960 [QYF97064.1]
  KY498_14200 [QYF97289.1]
  KY498_10555 [QYF96626.1]
  KY498_14205 [QYF97290.1]
  KY498_10560 [QYF96627.1]
  KY498_12975 [QYF97067.1]
  KY498_01390 (GlgA) [QYF97948.1]
GT9
  KY498_15380 [QYF97501.1]
GT20
  KY498_03900 [QYF98397.1]
GT28
  KY498_00945 [QYF97863.1]
GT35
  KY498_00770 [QYF99231.1]
GT39
  KY498_05550 [QYF98688.1]
GT51
  KY498_07260 [QYF99002.1]
GT94
  KY498_14235 [QYF97296.1]
GT119
  KY498_00940 (FtsW) [QYF97862.1]
  KY498_12185 [QYF96919.1]
GTnc
  KY498_14195 [QYF97288.1]
  KY498_15550 [QYF97533.1]
  KY498_15365 [QYF97498.1]
  KY498_15490 [QYF97522.1]
PL31
  KY498_14305 [QYF97307.1]
CE7
  KY498_10170 [QYF96556.1]
CE9
  KY498_14795 (NagA) [QYF97392.1]
CBM32+CBM32+CBM32+GH5+CBM32
  KY498_12415 [QYF96963.1]
CBM48+GH13
  KY498_13595 (GlgX) [QYF97173.1]
  KY498_03130 (GlgB) [QYF98255.1]
  KY498_03120 (GlgX) [QYF98254.1]
  KY498_13655 (TreZ) [QYF97185.1]
CBM50
  KY498_00265 [QYF97742.1]
CBM50+CBM50+GH184
  KY498_00885 [QYF97851.1]